A KEGG organism pathway
Organism: Gordonia sp. KTR9 (Prokaryotes > Bacteria > Actinomycetota > Gordonia)
Derived from the reference map by orthology, which does not show that the pathway is active here.

Reaction sequence 1 (genes listed for only part of it):
1) Chorismate <=> Isochorismate (R01717, EC 5.4.4.2). Catalysed by isochorismate synthase: KTR9_3954.
2) Isochorismate => 2-Succinyl-5-enolpyruvyl-6-hydroxy-3-cyclohexene-1-carboxylate. Isochorismate + 2-Oxoglutarate <=> 2-Succinyl-5-enolpyruvyl-6-hydroxy-3-cyclohexene-1-carboxylate + CO2 (R08165, EC 2.2.1.9). Catalysed by 2-succinyl-5-enolpyruvyl-6-hydroxy-3-cyclohexene-1-carboxylate synthase: KTR9_0959.
3) 2-Succinyl-5-enolpyruvyl-6-hydroxy-3-cyclohexene-1-carboxylate => (1R,6R)-6-Hydroxy-2-succinylcyclohexa-2,4-diene-1-carboxylate. Reaction R08166. No gene is listed for this step.
4) (1R,6R)-6-Hydroxy-2-succinylcyclohexa-2,4-diene-1-carboxylate => 2-Succinylbenzoate. 2-Succinylbenzoate + H2O <=> (1R,6R)-6-Hydroxy-2-succinylcyclohexa-2,4-diene-1-carboxylate (R04031, EC 4.2.1.113). Catalysed by o-succinylbenzoate synthase: KTR9_3750.
5) 2-Succinylbenzoate => 2-Succinylbenzoyl-CoA. Reaction R04030. No gene is listed for this step.
6) 2-Succinylbenzoyl-CoA <=> 1,4-Dihydroxy-2-naphthoyl-CoA. 2-Succinylbenzoyl-CoA <=> 1,4-Dihydroxy-2-naphthoyl-CoA + H2O (R07263, EC 4.1.3.36). Catalysed by naphthoate synthase: KTR9_0948.
7) 1,4-Dihydroxy-2-naphthoyl-CoA => 1,4-Dihydroxy-2-naphthoate. 1,4-Dihydroxy-2-naphthoyl-CoA + H2O <=> 1,4-Dihydroxy-2-naphthoate + CoA (R07262, EC 3.1.2.28). Catalysed by 1,4-dihydroxy-2-naphthoyl-CoA hydrolase: KTR9_2635.
8) 1,4-Dihydroxy-2-naphthoate + all-trans-Polyprenyl diphosphate => Demethylmenaquinol. all-trans-Polyprenyl diphosphate + 1,4-Dihydroxy-2-naphthoate <=> Demethylmenaquinol + Diphosphate + CO2 (R10757, EC 2.5.1.74). Catalysed by 1,4-dihydroxy-2-naphthoate polyprenyltransferase: KTR9_0939.
9) Demethylmenaquinol => Menaquinol. Demethylmenaquinol + S-Adenosyl-L-methionine <=> Menaquinol + S-Adenosyl-L-homocysteine (R09736, EC 2.1.1.163). Catalysed by demethylmenaquinone methyltransferase / 2-methoxy-6-polyprenyl-1,4-benzoquinol methylase: KTR9_0963.

Further reactions:
- 2-Methoxy-6-all-trans-polyprenyl-1,4-benzoquinol => 5-Methoxy-2-methyl-3-(all-trans-polyprenyl)benzene-1,4-diol. S-Adenosyl-L-methionine + 2-Methoxy-6-all-trans-polyprenyl-1,4-benzoquinol <=> S-Adenosyl-L-homocysteine + 5-Methoxy-2-methyl-3-(all-trans-polyprenyl)benzene-1,4-diol (R09737, EC 2.1.1.201). Catalysed by demethylmenaquinone methyltransferase / 2-methoxy-6-polyprenyl-1,4-benzoquinol methylase: KTR9_0963.
- Phylloquinone => Phylloquinol. Phylloquinone + NADH + H+ <=> Phylloquinol + NAD+ (R03816, EC 1.6.5.2). Catalysed by NAD(P)H dehydrogenase (quinone): KTR9_0042; NAD(P)H dehydrogenase (quinone): KTR9_3131.
- Menaquinone => Menaquinol. Menaquinone + H+ + NADH <=> Menaquinol + NAD+ (R02964, EC 1.6.5.2). Catalysed by NAD(P)H dehydrogenase (quinone): KTR9_0042; NAD(P)H dehydrogenase (quinone): KTR9_3131.
- 2-Polyprenyl-6-methoxy-1,4-benzoquinone + S-Adenosyl-L-methionine <=> 2-Polyprenyl-3-methyl-6-methoxy-1,4-benzoquinone + S-Adenosyl-L-homocysteine (R08774). Catalysed by demethylmenaquinone methyltransferase / 2-methoxy-6-polyprenyl-1,4-benzoquinol methylase: KTR9_0963.

Name of this pathway: Ubiquinone and other terpenoid-quinone biosynthesis - Gordonia sp. KTR9
KEGG pathway gor00130
Class: Metabolism > Metabolism of cofactors and vitamins

Ubiquinone (UQ), also called coenzyme Q, and plastoquinone (PQ) are electron carriers in oxidative phosphorylation and photosynthesis, respectively. The quinoid nucleus of ubiquinone is derived from the shikimate pathway; 4-hydroxybenzoate is directly formed from chorismate in bacteria, while it can be formed from either chorismate or tyrosine in yeast. The following biosynthesis of terpenoid moiety involves reactions of prenylation, decarboxylation, and three hydroxylations alternating with three methylations. The order of these reactions are somewhat different between bacteria and yeast. Phylloquinone (vitamin K1), menaquinone (vitamin K2), and tocopherol (vitamin E) are fat-soluble vitamins. Phylloquinone is a compound present in all photosynthetic plants serving as a cofactor for photosystem I-mediated electron transport. Menaquinone is an obligatory component of the electron-transfer pathway in bacteria.
